# Nitrotoluene degradation - Caldisphaera lagunensis
KEGG pathway clg00633
Organism: Caldisphaera lagunensis (Prokaryotes > Archaea > Thermoproteota > Caldisphaera)
Derived from the reference map by orthology, which does not show that the pathway is active here.
Class: Metabolism > Xenobiotics biodegradation and metabolism

Reactions:
* 2,4-Diamino-6-nitrotoluene <=> 2,4-Diamino-6-hydroxylaminotoluene (R08034, EC 1.2.7.1). Catalysed by pyruvate ferredoxin oxidoreductase alpha subunit: Calag_1090, Calag_0568; pyruvate ferredoxin oxidoreductase beta subunit: Calag_1091, Calag_0567; pyruvate ferredoxin oxidoreductase delta subunit: Calag_1089, Calag_0569; pyruvate ferredoxin oxidoreductase gamma subunit: Calag_1088, Calag_0570; anaerobic carbon-monoxide dehydrogenase iron sulfur subunit: Calag_0831.

Compounds on the reference map, across all species:
4-Cresol; (S)-Methylmalonate semialdehyde; 2,4-Dinitrotoluene; 2,4-Diaminotoluene; Trinitrotoluene; 4-Hydroxylamino-2,6-dinitrotoluene; 2-Hydroxylamino-4,6-dinitrotoluene; 4-Amino-2,6-dinitrotoluene; 2-Amino-4,6-dinitrotoluene; 2,4-Diamino-6-nitrotoluene; 2,6-Diamino-4-nitrotoluene; 2-Amino-4-nitrotoluene; 2,4-Diamino-6-hydroxylaminotoluene; 2,4,6-Triaminotoluene; 2,4,6-Trihydroxytoluene; 2,4-Dihydroxylamino-6-nitrotoluene; 4-Amino-2-hydroxylamino-6-nitrotoluene; 4,4',6,6'-Tetranitro-2,2'-azoxytoluene; 2,4',6,6'-Tetranitro-2',4-azoxytoluene; 2,2',6,6'-Tetranitro-4,4'-azoxytoluene; 2-Amino-5-hydroxyl-4-hydroxylamino-6-nitrotoluene; 4-Acetamido-2-amino-6-nitrotoluene; 4-Methyl-5-nitrocatechol; 2-Hydroxy-5-methylquinone; 2,4,5-Trihydroxytoluene; cis,cis-2,4-Dihydroxy-5-methyl-6-oxo-2,4-hexadienoate; 4-Amino-2-nitrotoluene

Related pathways:
* Valine, leucine and isoleucine degradation
